One subsystem of AGORA2 Streptococcus thoraltensis DSM 12221, a genome-scale metabolic model of Streptococcus thoraltensis DSM 12221, version 2.01: 23 reactions and 15 genes.

- 8 H2O + starch, structure 1 (1,6-{7[1,4-Glc], 4[1,4-Glc]}) -> 8 D-glucose + starch, structure 2 (1,6-{2[1,4-Glc], [1,4-Glc]}) in the extracellular space. Alpha-Amylase, Extracellular (Strch1 -> Strch2), no gene assigned.
- H2O + starch, structure 2 (1,6-{2[1,4-Glc], [1,4-Glc]}) -> D-glucose + Maltose in the extracellular space. Oligo-1, 6-Glucosidase (Strch2 ->Strch3), Extracellular, no gene assigned.
- cellobiose + H2O -> 2 D-glucose in the cytosol. 1,4-beta-D-Glucan glucohydrolase (EC 3.2.1.21), encoded by g.29709.CDS.597 or g.29709.CDS.412.
- H2O + alpha-Methyl-D-glucoside <-> D-glucose + methanol in the cytosol. beta-glucosidase (methyl-alpha-D-glucoside) (EC 3.2.1.21), encoded by g.29709.CDS.597 or g.29709.CDS.412.
- H2O + beta-Methylglucoside <-> D-glucose + methanol in the cytosol. beta-glucosidase (EC 3.2.1.21), encoded by g.29709.CDS.412 or g.29709.CDS.597.
- H2O + Sucrose 6-phosphate -> D-Fructose + D-Glucose 6-phosphate in the cytosol. beta-fructofuranosidase (EC 3.2.1.26), encoded by g.29709.CDS.1634 or g.29709.CDS.1303 or g.29709.CDS.50 or g.29709.CDS.870.
- ADP alpha-D-glucoside(2-) -> ADP + Glycogen + H+ in the cytosol. glycogen synthase (ADPGlc) (EC 2.4.1.21), encoded by g.29709.CDS.808.
- Glycogen + phosphate -> D-Glucose 1-phosphate in the cytosol. glycogen phosphorylase, encoded by g.29709.CDS.932.
- 3-Phospho-D-glyceroyl phosphate + D-Glucose 1-phosphate <-> 3-Phospho-D-glycerate + Alpha-D-Glucose 1,6-bisphosphate in the cytosol. 3 phospho D glyceroyl phosphate alpha D glucose 1 phosphate 6 phosphotransferase, encoded by g.29709.CDS.685.
- maltopentaose + phosphate <-> D-Glucose 1-phosphate + Maltotetraose in the cytosol. Maltodextrin phosphorylase (maltopentaose) (EC 2.4.1.1), encoded by g.29709.CDS.932.
- Maltohexaose + phosphate <-> D-Glucose 1-phosphate + maltopentaose in the cytosol. Maltodextrin phosphorylase (maltohexaose) (EC 2.4.1.1), encoded by g.29709.CDS.932.
- maltoheptaose + phosphate <-> D-Glucose 1-phosphate + Maltohexaose in the cytosol. Maltodextrin phosphorylase (maltoheptaose) (EC 2.4.1.1), encoded by g.29709.CDS.932.
- Maltose + Maltohexaose -> D-glucose + maltoheptaose in the cytosol. Amylomaltase (maltohexaose) (EC 2.4.1.25), encoded by g.29709.CDS.24.
- Maltose + maltopentaose -> D-glucose + Maltohexaose in the cytosol. Amylomaltase (maltopentaose) (EC 2.4.1.25), encoded by g.29709.CDS.24.
- Maltose + Maltotetraose -> D-glucose + maltopentaose in the cytosol. Amylomaltase (maltotetraose) (EC 2.4.1.25), encoded by g.29709.CDS.24.
- H2O + Maltose 6-phosphate -> D-Glucose 6-phosphate + D-glucose in the cytosol. maltose-6-phosphate hydrolase (EC 3.2.1.122), encoded by g.29709.CDS.1569.
- H2O + maltotriose -> D-glucose + Maltose in the cytosol. Maltodextrin Glucosidase (Maltotriose) (EC 3.2.1.20), no gene assigned.
- Maltose + maltotriose -> D-glucose + Maltotetraose in the cytosol. Amylomaltase (maltotriose) (EC 2.4.1.25), encoded by g.29709.CDS.24.
- H2O + Maltose -> 2 D-glucose in the cytosol. Alpha-Glucosidase (EC 3.2.1.20), encoded by g.29709.CDS.2025.
- Acetyl-CoA + Maltose <-> Acetyl-maltose + CoA in the cytosol. maltose O-acetyltransferase (EC 2.3.1.79), encoded by g.29709.CDS.569.
- 399 H2O + pullulan (n=1200 repeat units, alpha-1,4 and alph-1,6 bounds) -> 400 maltotriose in the extracellular space. pullulane hydrolysis by alpha-1,6 pullulanase and alpha-amylase (EC 3.2.1.41), no gene assigned.
- H2O + alpha,alpha-Trehalose 6-phosphate -> D-Glucose 6-phosphate + D-glucose in the cytosol. trehalose-6-phosphate hydrolase (EC 3.2.1.93), encoded by g.29709.CDS.1437.
- H2O + Trehalose -> 2 D-glucose in the cytosol. Alpha, Alpha-Trehalase (EC 3.2.1.28), encoded by g.29709.CDS.998.

Subsystem: Starch and sucrose metabolism